Acetyl-CoA biosynthesis in Micromonospora coriariae

Class: Metabolic intermediate biosynthesis. Proteins placed by automatic annotation (unreviewed entries).

Sub-pathway: acetyl-CoA from acetate
Step 1 of 2: acetate kinase (EC 2.7.2.1). Genes: ackA (GA0070607_3547, A0A1C4WF04)
  acetate + ATP = acetyl phosphate + ADP [RHEA:11352]
Step 2 of 2: phosphate acetyltransferase (EC 2.3.1.8). Genes: GA0070607_3548 (A0A1C4WF39)
  acetyl-CoA + phosphate = acetyl phosphate + CoA [RHEA:19521]
